Solute transport > channels > mechanosensitive ion channel (Piezo)
Hordeum vulgare, MapMan bin assignment (PLAZA 5.0)

Identifier: 24.3.17
Parent bin: Solute transport > channels

Genes assigned to this bin (1):
- Horvu_MOREX_3H01G281900
